Carbohydrate-active enzymes of one genome, by CAZy family (locus or protein name [GenBank protein]).
Glycoside Hydrolases (GH) in 136 proteins; GlycosylTransferases (GT) in 64 proteins; Polysaccharide Lyases (PL) in 6 proteins; Carbohydrate Esterases (CE) in 12 proteins; Auxiliary Activitys (AA) in 6 proteins; Carbohydrate-Binding Modules (CBM) in 65 proteins

GH1
  ACRAS5_01275 [XUN53793.1]
  ACRAS5_29255 [XUN58971.1]
  ACRAS5_21780 [XUN57569.1]
  ACRAS5_20415 [XUN57325.1]
GH2
  ACRAS5_29240 [XUN58968.1]
  ACRAS5_30865 [XUN59257.1]
  ACRAS5_29885 [XUN59076.1]
  ACRAS5_03690 [XUN54213.1]
GH2+CBMnc+GH2
  ACRAS5_00535 [XUN53652.1]
GH3
  ACRAS5_32415 [XUN59555.1]
  ACRAS5_03345 [XUN54148.1]
  ACRAS5_01240 [XUN53787.1]
  ACRAS5_04700 [XUN54407.1]
  ACRAS5_20615 [XUN57359.1]
  ACRAS5_08940 [XUN55195.1]
  ACRAS5_02890 [XUN54074.1]
GH3+CBM6
  ACRAS5_06940 [XUN54822.1]
GH4
  ACRAS5_21110 [XUN57450.1]
  ACRAS5_01520 [XUN53835.1]
  ACRAS5_32005 [XUN59477.1]
GH5
  ACRAS5_29945 [XUN59087.1]
  ACRAS5_32420 [XUN59556.1]
GH5+CBM10
  ACRAS5_03680 [XUN54211.1]
GH5+CBM2
  ACRAS5_31935 [XUN59463.1]
GH6
  ACRAS5_20200 [XUN57286.1]
  ACRAS5_27265 [XUN58597.1]
GH10+CBM13
  ACRAS5_05685 [XUN54588.1]
GH10+CBM2
  ACRAS5_31340 [XUN59351.1]
GH11+CBM2
  ACRAS5_23020 [XUN57801.1]
GH12
  ACRAS5_06910 [XUN54817.1]
GH12+CBM2
  ACRAS5_28620 [XUN58851.1]
GH13
  ACRAS5_08040 (TreS) [XUN55024.1]
  ACRAS5_23340 [XUN57863.1]
  ACRAS5_16140 [XUN56535.1]
  ACRAS5_02785 [XUN54054.1]
  ACRAS5_08035 [XUN55023.1]
  ACRAS5_04450 (TreY) [XUN54358.1]
GH13+CBM20
  ACRAS5_02835 [XUN54064.1]
GH13+CBM41+CBM41+CBM48+GH13
  ACRAS5_23350 (PulA) [XUN57865.1]
GH15
  ACRAS5_33010 [XUN59670.1]
  ACRAS5_25615 [XUN59921.1]
  ACRAS5_28905 [XUN58904.1]
  ACRAS5_25330 [XUN58239.1]
GH16+CBM13
  ACRAS5_30760 [XUN59237.1]
GH16+CBM6
  ACRAS5_01495 [XUN53830.1]
GH18
  ACRAS5_27375 [XUN58618.1]
  ACRAS5_12265 [XUN55824.1]
  ACRAS5_21920 [XUN57596.1]
GH18+CBM5
  ACRAS5_04790 [XUN54425.1]
  ACRAS5_27300 [XUN58604.1]
GH19
  ACRAS5_32295 [XUN59531.1]
GH20
  ACRAS5_19715 [XUN57195.1]
  ACRAS5_20480 [XUN57335.1]
  ACRAS5_32040 [XUN59484.1]
  ACRAS5_10820 [XUN55549.1]
GH23
  ACRAS5_14450 (TgdA) [XUN56237.1]
GH25
  ACRAS5_08685 [XUN55148.1]
  ACRAS5_31750 [XUN59428.1]
  ACRAS5_07920 [XUN55002.1]
GH31
  ACRAS5_27545 [XUN58650.1]
  ACRAS5_29275 (YicI) [XUN58974.1]
GH33
  ACRAS5_01030 [XUN53746.1]
GH35
  ACRAS5_22300 [XUN57667.1]
  ACRAS5_00255 [XUN53597.1]
GH36
  ACRAS5_06105 [XUN54667.1]
GH38
  ACRAS5_29950 [XUN59088.1]
GH42
  ACRAS5_06920 [XUN54819.1]
GH43
  ACRAS5_22315 [XUN57670.1]
GH43+CBM91
  ACRAS5_25065 [XUN58188.1]
GH46
  ACRAS5_24355 [XUN58053.1]
  ACRAS5_31325 (CsnA) [XUN59348.1]
GH51
  ACRAS5_22295 [XUN57666.1]
  ACRAS5_26570 [XUN58472.1]
GH55
  ACRAS5_01225 [XUN53784.1]
GH64
  ACRAS5_31120 [XUN59308.1]
GH65
  ACRAS5_31630 [XUN59405.1]
  ACRAS5_31095 [XUN59303.1]
GH74+CBM2
  ACRAS5_00975 [XUN53735.1]
GH75
  ACRAS5_03090 [XUN54107.1]
GH77
  ACRAS5_21170 (MalQ) [XUN57460.1]
GH78
  ACRAS5_32855 [XUN59639.1]
GH92
  ACRAS5_29890 [XUN59077.1]
  ACRAS5_04830 [XUN54431.1]
GH92+CBM6+CBM6+CBM6
  ACRAS5_00390 [XUN53624.1]
GH93+CBM13
  ACRAS5_29245 [XUN58969.1]
GH95
  ACRAS5_06915 [XUN54818.1]
  ACRAS5_32985 [XUN59665.1]
GH101+CBM32
  ACRAS5_00260 [XUN53598.1]
GH106
  ACRAS5_32850 [XUN59638.1]
GH109
  ACRAS5_32065 [XUN59489.1]
GH114
  ACRAS5_23580 [XUN57909.1]
  ACRAS5_32025 [XUN59481.1]
GH141
  ACRAS5_32980 [XUN59664.1]
GH146
  ACRAS5_32845 [XUN59637.1]
GH154
  ACRAS5_31390 [XUN59360.1]
GH158+CBM32
  ACRAS5_01235 [XUN53786.1]
GH171
  ACRAS5_26030 [XUN58371.1]
GH178
  ACRAS5_22895 [XUN57780.1]
GH184
  ACRAS5_04945 [XUN54454.1]
  ACRAS5_09445 [XUN55290.1]
GHnc
  ACRAS5_09245 [XUN55252.1]
  ACRAS5_22405 [XUN57688.1]
  ACRAS5_24475 [XUN58074.1]
  ACRAS5_09985 [XUN55392.1]
  ACRAS5_12120 [XUN55795.1]
  ACRAS5_18680 (RpfB) [XUN57003.1]
  ACRAS5_11015 [XUN55587.1]
  ACRAS5_22845 [XUN57770.1]
  ACRAS5_20835 [XUN57400.1]
  ACRAS5_32840 [XUN59636.1]
  ACRAS5_00340 [XUN53614.1]
  ACRAS5_25460 [XUN58265.1]
  ACRAS5_11035 [XUN55591.1]
  ACRAS5_05365 [XUN54531.1]
  ACRAS5_31995 [XUN59475.1]
GHnc+CBM50
  ACRAS5_29820 (RpfD) [XUN59065.1]
  ACRAS5_18930 (RpfA) [XUN57048.1]
GT1
  ACRAS5_04405 (MgT) [XUN54349.1]
GT2
  ACRAS5_10745 [XUN55534.1]
  ACRAS5_03945 [XUN54260.1]
  ACRAS5_27405 [XUN59936.1]
  ACRAS5_15680 [XUN56449.1]
  ACRAS5_16325 [XUN56570.1]
  ACRAS5_20955 [XUN57421.1]
  ACRAS5_11800 [XUN55738.1]
  ACRAS5_19525 [XUN57158.1]
  ACRAS5_29455 [XUN59006.1]
  ACRAS5_19440 [XUN57141.1]
  ACRAS5_19515 [XUN57156.1]
  ACRAS5_03905 [XUN54254.1]
  ACRAS5_32710 [XUN59611.1]
  ACRAS5_09875 [XUN55371.1]
  ACRAS5_21480 [XUN57516.1]
  ACRAS5_03900 [XUN54253.1]
  ACRAS5_16070 [XUN56522.1]
  ACRAS5_15035 [XUN56330.1]
  ACRAS5_19520 [XUN57157.1]
  ACRAS5_21485 [XUN57517.1]
  ACRAS5_19445 [XUN57142.1]
  ACRAS5_20210 [XUN57288.1]
  ACRAS5_10730 [XUN55531.1]
GT4
  ACRAS5_22885 [XUN57778.1]
  ACRAS5_32745 [XUN59618.1]
  ACRAS5_01425 [XUN53819.1]
  ACRAS5_21470 [XUN57514.1]
  ACRAS5_04740 [XUN54415.1]
  ACRAS5_26905 [XUN58528.1]
  ACRAS5_20875 [XUN57406.1]
  ACRAS5_14095 (MshA) [XUN56170.1]
  ACRAS5_03925 [XUN54257.1]
  ACRAS5_29875 (GlgA) [XUN59074.1]
  ACRAS5_06960 [XUN54826.1]
  ACRAS5_09260 [XUN55255.1]
  ACRAS5_20850 [XUN59882.1]
  ACRAS5_25605 [XUN58288.1]
  ACRAS5_32785 [XUN59626.1]
  ACRAS5_23805 [XUN57950.1]
GT9
  ACRAS5_03935 [XUN54259.1]
GT20
  ACRAS5_13690 [XUN56096.1]
GT28
  ACRAS5_28925 [XUN59947.1]
  ACRAS5_24050 (MurG) [XUN57996.1]
GT35
  ACRAS5_08030 [XUN55022.1]
GT39
  ACRAS5_18660 [XUN56999.1]
GT51
  ACRAS5_19955 [XUN57239.1]
  ACRAS5_15495 [XUN56417.1]
  ACRAS5_17120 [XUN56718.1]
  ACRAS5_09935 [XUN55382.1]
GT81
  ACRAS5_13680 [XUN56094.1]
GT87
  ACRAS5_22765 [XUN57757.1]
GT119
  ACRAS5_21380 (RodA) [XUN57498.1]
  ACRAS5_24045 (FtsW) [XUN57995.1]
  ACRAS5_15780 [XUN56468.1]
  ACRAS5_08615 [XUN55134.1]
GT121
  ACRAS5_20865 [XUN57404.1]
GTnc
  ACRAS5_19260 [XUN57110.1]
  ACRAS5_02235 [XUN59733.1]
  ACRAS5_03930 [XUN54258.1]
  ACRAS5_01945 [XUN59729.1]
  ACRAS5_11805 [XUN59804.1]
PL1
  ACRAS5_20295 [XUN57302.1]
  ACRAS5_25080 [XUN58191.1]
PL3
  ACRAS5_29005 [XUN58921.1]
PL8
  ACRAS5_07575 [XUN59774.1]
PL11
  ACRAS5_00960 [XUN53732.1]
PL12
  ACRAS5_32760 [XUN59621.1]
CE4
  ACRAS5_03960 [XUN54263.1]
  ACRAS5_16465 [XUN56597.1]
  ACRAS5_30010 [XUN59100.1]
CE4+CBM2
  ACRAS5_23025 [XUN57802.1]
CE4+GT2
  ACRAS5_19625 [XUN57177.1]
  ACRAS5_12255 [XUN55822.1]
CE7
  ACRAS5_03025 [XUN54097.1]
CE8
  ACRAS5_25085 [XUN58192.1]
CE9
  ACRAS5_13720 (NagA) [XUN56101.1]
CE12
  ACRAS5_25075 [XUN58190.1]
CE14
  ACRAS5_09505 (MshB) [XUN55302.1]
  ACRAS5_10300 (McA) [XUN59792.1]
AA10
  ACRAS5_20230 [XUN57291.1]
  ACRAS5_32300 [XUN59532.1]
  ACRAS5_25830 (CbcC) [XUN58332.1]
  ACRAS5_31495 [XUN59380.1]
AA10+CBM2
  ACRAS5_28615 [XUN58850.1]
AA10+CBM5
  ACRAS5_00250 [XUN53596.1]
CBM2
  ACRAS5_06410 [XUN54726.1]
CBM2+GH18
  ACRAS5_20410 [XUN57324.1]
  ACRAS5_08365 [XUN55086.1]
  ACRAS5_05570 [XUN54565.1]
CBM2+GH48
  ACRAS5_00980 [XUN53736.1]
CBM2+GH6
  ACRAS5_00985 [XUN53737.1]
CBM3+GHnc
  ACRAS5_32035 [XUN59483.1]
CBM4+GH9
  ACRAS5_30870 [XUN59258.1]
CBM6
  ACRAS5_01110 [XUN53762.1]
CBM12
  ACRAS5_11740 [XUN55726.1]
  ACRAS5_30550 [XUN59196.1]
  ACRAS5_15805 [XUN56472.1]
  ACRAS5_28425 [XUN58813.1]
CBM13
  ACRAS5_00530 [XUN53651.1]
CBM13+GH62
  ACRAS5_05680 [XUN54587.1]
CBM16+GH18
  ACRAS5_10115 [XUN55416.1]
  ACRAS5_07000 [XUN54834.1]
CBM25+CBM25+GH13
  ACRAS5_02830 [XUN54063.1]
CBM32+CBM32
  ACRAS5_33030 [XUN59674.1]
CBM32+CBM32+CBM32+GH87
  ACRAS5_02810 [XUN54059.1]
CBM32+CBM32+GH55
  ACRAS5_31985 [XUN59473.1]
CBM32+CBM32+GH87
  ACRAS5_02920 [XUN54080.1]
CBM35
  ACRAS5_32180 [XUN59509.1]
  ACRAS5_13730 [XUN56102.1]
CBM48+GH13
  ACRAS5_08050 (GlgB) [XUN55026.1]
  ACRAS5_04465 (TreZ) [XUN54361.1]
  ACRAS5_04445 (GlgX) [XUN54357.1]
  ACRAS5_07970 (GlgX) [XUN55010.1]
CBM50
  ACRAS5_02320 [XUN53970.1]
  ACRAS5_18925 (RpfC) [XUN57047.1]
  ACRAS5_13895 [XUN56135.1]
  ACRAS5_02030 [XUN53931.1]
CBM67+GH78
  ACRAS5_32265 [XUN59525.1]
CBMnc
  ACRAS5_13845 [XUN56125.1]
  ACRAS5_12630 [XUN55893.1]
  ACRAS5_14540 [XUN56249.1]
  ACRAS5_12595 [XUN55886.1]
  ACRAS5_13850 [XUN56126.1]
  ACRAS5_30875 [XUN59259.1]

Together, these records describe Streptomyces lividans H_D1.